Organism: Pan paniscus
Source: Rat Genome Database Pathway Ontology annotations
Evidence codes: ISO sequence orthology

Genes annotated directly: ISO from SMPDB (4):
- ACE (angiotensin I converting enzyme)
- AGT (angiotensinogen)
- AGTR1 (angiotensin II receptor type 1)
- REN (renin)

Pathway: spirapril pharmacodynamics pathway
The pathway of spirapril-target interaction and of the biochemical or physiological responses to drug. The drug is an ACE inhibitor used for the treatment of hypertension and also for other cardiovascular and kidney diseases. Genetic variations can cause differences in the response of the organism to the drug.
Identifier: PW:0001827
Parent terms: is a ACE inhibitor pharmacodynamics pathway; is a spirapril drug pathway
